Cytoskeleton in muscle cells - Mercurialis annua (annual mercury)
KEGG pathway mean04820
Organism: Mercurialis annua (annual mercury) (Eukaryotes > Plants > Eudicots > Spurge family)
Projected from a reference pathway through KEGG orthologs, so not all of it need apply to this organism.
Only part of this genome's gene assignments is listed here.
Class: Cellular Processes > Cell motility

[Genes]
  126685749: AMP deaminase [K01490; EC 3.5.4.6]
  126686989: probable AMP deaminase [K01490; EC 3.5.4.6]
  126653425: cytosolic enolase 3 [K01689; EC 4.2.1.11]
  126675474: enolase [K01689; EC 4.2.1.11]
  126677490: enolase [K01689; EC 4.2.1.11]
  126686443: enolase 1, chloroplastic [K01689; EC 4.2.1.11]
  126673530: F-actin-capping protein subunit alpha [K10364]
  126654861: F-actin-capping protein subunit beta [K10365]
  126669252: SUN domain-containing protein 1/2 [K19347]
